TCA cycle VII (acetate-producers) in Chondrus crispus
Subsystem of ccrgem Chondrus 1.3, a genome-scale metabolic model of Chondrus crispus. It holds 7 reactions and 18 genes.

1. succinate dehydrogenase (Complex II) flavoprotein subunit precursor
   an electron-transfer quinone + succinate -> an electron-transfer quinol + fumarate  (cytosol)
   Genes: (CHC_T00008943001_1) or (CHC_T00007584001_1) or (CHC_T00007286001_1) or (CHC_T00006990001_1) or (CHC_T00001817001_1) or (CHC_T00008943001)

2. fumarate hydratase precursor
   (S)-malate <-> fumarate + H2O  (cytosol)
   Genes: (CHC_T00008951001_1) or (CHC_T00008951001)

3. Citrate oxaloacetate-lyase ((pro-3S)-CH2COO- -> acetyl-CoA)
   H2O + acetyl-CoA + oxaloacetate -> citrate + CoA + H+  (cytosol)
   Genes: CHC_T00007817001_1

4. Aconitate hydratase, mitochondrial
   citrate <-> H2O + cis-aconitate  (cytosol)
   Genes: (CHC_T00008781001_1) or (CHC_T00009087001_1) or (CHC_T00008781001)

5. cis-aconitate hydratase
   H2O + cis-aconitate <-> D-threo-isocitrate  (cytosol)
   Genes: (CHC_T00008781001_1) or (CHC_T00009087001_1) or (CHC_T00008781001)

6. IDH (ambiguous)
   NADP+ + D-threo-isocitrate <-> NADPH + 2-oxoglutarate + CO2  (cytosol)
   Genes: CHC_T00009580001_1

7. 2-oxoglutarate dehydrogenase complex
   NAD+ + 2-oxoglutarate + CoA -> NADH + succinyl-CoA + CO2  (cytosol)
   Genes: (CHC_T00008441001_1) or (CHC_T00010287001_1) or (CHC_T00008312001_1) or (CHC_T00008312001) or (CHC_T00008441001)